Glycerol degradation via glycerol kinase pathway in Klenkia marina

Class: Polyol metabolism. Proteins placed by automatic annotation (unreviewed entries).

Sub-pathway: sn-glycerol 3-phosphate from glycerol
Step 1 of 1: glycerol kinase (EC 2.7.1.30). Genes: glpK (SAMN03159343_3918, A0A1G4Z0M2), glpK (SAMN03159343_3921, A0A1G4Z0N5)
  glycerol + ATP = sn-glycerol 3-phosphate + ADP + H(+) [RHEA:21644]
